# Cysteine and methionine metabolism - Lysinibacillus canaveralius 3P01SB
KEGG pathway lcan00270
Organism: Lysinibacillus canaveralius 3P01SB
Projected from a reference pathway through KEGG orthologs, so not all of it need apply to this organism.
Only part of this genome's gene assignments is listed here.
Class: Metabolism > Amino acid metabolism

Cysteine and methionine are sulfur-containing amino acids. Cysteine is synthesized from serine through different pathways in different organism groups. In bacteria and plants, cysteine is converted from serine (via acetylserine) by transfer of hydrogen sulfide. In animals, methionine-derived homocysteine is used as sulfur source and its condensation product with serine (cystathionine) is converted to cysteine. Cysteine is metabolized to pyruvate in multiple routes. Methionine is an essential amino acid, which animals cannot synthesize. In bacteria and plants, methionine is synthesized from aspartate. S-Adenosylmethionine (SAM), synthesized from methionine and ATP, is a methyl group donor in many important transfer reactions including DNA methylation for regulation of gene expression. SAM may also be used to regenerate methionine in the methionine salvage pathway.

Reactions:
  L-Methionine => S-Adenosyl-L-methionine. Orthophosphate + Diphosphate + S-Adenosyl-L-methionine <=> ATP + L-Methionine + H2O (R00177, EC 2.5.1.6). Catalysed by S-adenosylmethionine synthetase: metK (AA0Y26_16545).
  5'-Methylthioadenosine => 5-Methylthio-D-ribose. 5'-Methylthioadenosine + H2O <=> Adenine + 5-Methylthio-D-ribose (R01401, EC 3.2.2.9). Catalysed by adenosylhomocysteine nucleosidase: mtnN (AA0Y26_14645).
  S-Adenosyl-L-homocysteine => S-Ribosyl-L-homocysteine. S-Adenosyl-L-homocysteine + H2O <=> S-Ribosyl-L-homocysteine + Adenine (R00194, EC 3.2.2.9). Catalysed by adenosylhomocysteine nucleosidase: mtnN.
